A KEGG organism pathway
Organism: Microbacterium limosum (Prokaryotes > Bacteria > Actinomycetota > Microbacterium)
Derived from the reference map by orthology, which does not show that the pathway is active here.

Genes
* RYJ27_04390: 3-deoxy-7-phosphoheptulonate synthase class II [K01626; EC 2.5.1.54]
* RYJ27_08100: chorismate-binding protein [K13063; EC 2.6.1.86]
* RYJ27_01675: ABC transporter substrate-binding protein [K01999]
* RYJ27_07120: ABC transporter substrate-binding protein [K01999]
* RYJ27_09290: ABC transporter substrate-binding protein [K01999]
* RYJ27_10820: ABC transporter substrate-binding protein [K01999]
* RYJ27_07115: ABC transporter permease [K01997]
* RYJ27_09280: branched-chain amino acid ABC transporter permease [K01997]
* RYJ27_10795: branched-chain amino acid ABC transporter permease [K01997]
* RYJ27_09285: branched-chain amino acid ABC transporter permease [K01998]
* RYJ27_10800: branched-chain amino acid ABC transporter permease [K01998]
* RYJ27_07110: ABC transporter ATP-binding protein [K01995]
* RYJ27_09270: ABC transporter ATP-binding protein [K01995]
* RYJ27_10805: ABC transporter ATP-binding protein [K01995]
* RYJ27_07105: ABC transporter ATP-binding protein [K01996]
* RYJ27_09275: ABC transporter ATP-binding protein [K01996]
* RYJ27_10810: ABC transporter ATP-binding protein [K01996]
* RYJ27_04375: AMP-dependent synthetase/ligase [K01897; EC 6.2.1.3]
* RYJ27_05045: long-chain-fatty-acid--CoA ligase [K01897; EC 6.2.1.3]
* ribD (RYJ27_09165): bifunctional diaminohydroxyphosphoribosylaminopyrimidine deaminase/5-amino-6-(5-phosphoribosylamino)uracil reductase RibD [K11752; EC 3.5.4.26, 1.1.1.193]
* RYJ27_03470: ABC transporter substrate-binding protein [K15580]
* RYJ27_03475: ABC transporter permease [K15581]
* RYJ27_03480: ABC transporter permease [K15582]
* RYJ27_03485: ABC transporter ATP-binding protein [K10823]
* RYJ27_08430: ABC transporter substrate-binding protein [K02035]
* RYJ27_08435: ABC transporter permease [K02033]
* RYJ27_08440: ABC transporter permease [K02034]
* RYJ27_08445: ABC transporter ATP-binding protein [K02031]
* yidC (RYJ27_13465): membrane protein insertase YidC [K03217]
* secE (RYJ27_02885): preprotein translocase subunit SecE [K03073]
* secG (RYJ27_07015): preprotein translocase subunit SecG [K03075]
* secY (RYJ27_11420): preprotein translocase subunit SecY [K03076]
* RYJ27_06355: preprotein translocase subunit YajC [K03210]
* secA (RYJ27_08610): preprotein translocase subunit SecA [K03070; EC 7.4.2.8]
* ftsY (RYJ27_04800): signal recognition particle-docking protein FtsY [K03110]
* ffh (RYJ27_04825): signal recognition particle protein [K03106; EC 3.6.5.4]
* RYJ27_06840: alkaline phosphatase family protein [K01114; EC 3.1.4.3]

The pathway described above: Quorum sensing - Microbacterium limosum
KEGG pathway mliy02024
Class: Cellular Processes > Cellular community - prokaryotes
